Naphthalene degradation - Pantoea allii
KEGG pathway palt00626
Organism: Pantoea allii (Prokaryotes > Bacteria > Enterobacteria > Pantoea)
Genes are placed on KEGG's reference pathway by orthology. The organism may not use every step.
Only part of this genome's gene assignments is listed here.
Class: Metabolism > Xenobiotics biodegradation and metabolism

Reactions:
* 1-Hydroxymethylnaphthalene => 1-Naphthaldehyde. 1-Hydroxymethylnaphthalene + NAD+ <=> 1-Naphthaldehyde + NADH + H+ (R06917, EC 1.1.1.1). Catalysed by acetaldehyde dehydrogenase / alcohol dehydrogenase: adhE (ACRPH8_10050).
* (2-Naphthyl)methanol => 2-Naphthaldehyde. (2-Naphthyl)methanol + NAD+ <=> 2-Naphthaldehyde + NADH + H+ (R06927, EC 1.1.1.1). Catalysed by acetaldehyde dehydrogenase / alcohol dehydrogenase: adhE.
